One subsystem of AGORA2 Lactobacillus apodemi DSM 16634 JCM 16172, a genome-scale metabolic model of Lactobacillus apodemi DSM 16634 JCM 16172, version 2.01: 102 reactions and 9 genes.
Reactions are grouped by the subsystem they have in other AGORA2 strains.

1. enoyl-[acyl-carrier-protein] reductase (NADH) (n-C10:0), EC 1.3.1.9
   H+ + NADH + trans-Dec-2-enoyl-[acyl-carrier protein] -> Decanoyl-ACP (n-C10:0ACP) + NAD+  (cytoplasm)
   Genes: FC32_RS09965

2. 3-oxoacyl-[acyl-carrier-protein] synthase (n-C12:0), EC 2.3.1.41
   Decanoyl-ACP (n-C10:0ACP) + H+ + Malonyl-[acyl-carrier protein] -> 3-Oxododecanoyl-[acyl-carrier protein] + acyl carrier protein + CO2  (cytoplasm)
   Genes: (FC32_RS10015 or FC32_RS03235) and FC32_RS09995

3. 3-oxoacyl-[acyl-carrier-protein] reductase (n-C12:0), EC 1.1.1.100
   3-Oxododecanoyl-[acyl-carrier protein] + H+ + NADPH <-> (R)-3-Hydroxydodecanoyl-[acyl-carrier protein] + NADP+  (cytoplasm)
   Genes: FC32_RS02065 or FC32_RS00535 or FC32_RS10000 or FC32_RS06435

4. Fatty-acyl-ACP synthase (n-C14:0ACP), reversed
   acyl carrier protein + CO2 + H2O + Myristoyl-ACP (n-C14:0ACP) + 2 NADP+ -> Dodecanoyl-ACP (n-C12:0ACP) + 3 H+ + Malonyl-[acyl-carrier protein] + 2 NADPH  (cytoplasm)

5. 3-oxoacyl-[acyl-carrier-protein] synthase (n-C14:0), EC 2.3.1.41
   Dodecanoyl-ACP (n-C12:0ACP) + H+ + Malonyl-[acyl-carrier protein] -> 3-Oxotetradecanoyl-[acyl-carrier protein] + acyl carrier protein + CO2  (cytoplasm)
   Genes: FC32_RS09995 and (FC32_RS03235 or FC32_RS10015)

6. 3-oxoacyl-[acyl-carrier-protein] reductase (n-C14:0), EC 1.1.1.100
   3-Oxotetradecanoyl-[acyl-carrier protein] + H+ + NADPH <-> (R)-3-Hydroxytetradecanoyl-[acyl-carrier protein] + NADP+  (cytoplasm)
   Genes: FC32_RS02065 or FC32_RS10000 or FC32_RS06435 or FC32_RS00535

7. 3-oxoacyl-[acyl-carrier-protein] synthase (n-C10:0), EC 2.3.1.41
   H+ + Malonyl-[acyl-carrier protein] + Octanoyl-ACP (n-C8:0ACP) -> 3-Oxodecanoyl-[acyl-carrier protein] + acyl carrier protein + CO2  (cytoplasm)
   Genes: (FC32_RS03235 or FC32_RS10015) and FC32_RS09995

8. 3-oxoacyl-[acyl-carrier-protein] reductase (n-C10:0), EC 1.1.1.100
   3-Oxodecanoyl-[acyl-carrier protein] + H+ + NADPH <-> (R)-3-Hydroxydecanoyl-[acyl-carrier protein] + NADP+  (cytoplasm)
   Genes: FC32_RS00535 or FC32_RS06435 or FC32_RS10000 or FC32_RS02065

9. 10-methyl-undecanoyl-ACPmalonyl-[acyl-carrier-protein] C-acyltransferase (decarboxylating), EC 2.3.1.41
   10-methyl-undecanoyl-ACP + H+ + Malonyl-[acyl-carrier protein] -> 12-methyl-3-oxo-tridecanoyl-ACP + acyl carrier protein + CO2  (cytoplasm)
   Genes: FC32_RS09995 and (FC32_RS03235 or FC32_RS10015)

10. 12-methyl-3-oxo-tridecanoyl-ACPNADP+ oxidoreductase, EC 1.1.1.100
   12-methyl-3-oxo-tridecanoyl-ACP + H+ + NADPH <-> 12-methyl-3-hydroxy-tridecanoyl-ACP + NADP+  (cytoplasm)
   Genes: FC32_RS10000 or FC32_RS06435 or FC32_RS00535 or FC32_RS02065

11. 10-methyl-dodecanoyl-ACPmalonyl-[acyl-carrier-protein] C-acyltransferase (decarboxylating), EC 2.3.1.41
   10-methyl-dodecanoyl-ACP + H+ + Malonyl-[acyl-carrier protein] -> 12-methyl-3-oxo-tetra-decanoyl-ACP + acyl carrier protein + CO2  (cytoplasm)
   Genes: FC32_RS09995 and (FC32_RS03235 or FC32_RS10015)

12. 12-methyl-3-oxo-tetra-decanoyl-ACPNADP+ oxidoreductase, EC 1.1.1.100
   12-methyl-3-oxo-tetra-decanoyl-ACP + H+ + NADPH <-> 12-methyl-3-hydroxy-tetra-decanoyl-ACP + NADP+  (cytoplasm)
   Genes: FC32_RS02065 or FC32_RS00535 or FC32_RS10000 or FC32_RS06435

13. 12-methyl-3-hydroxy-tetra-decanoyl-ACP hydro-lyase, EC 4.2.1.59
   12-methyl-3-hydroxy-tetra-decanoyl-ACP -> 12-methyl-trans-tetra-dec-2-enoyl-ACP + H2O  (cytoplasm)

14. 12-methyl-trans-tetra-dec-2-enoyl-ACPNAD+ oxidoreductase (A-specific), EC 1.3.1.9
   12-methyl-trans-tetra-dec-2-enoyl-ACP + H+ + NADH -> 12-methyl-tetra-decanoyl-ACP + NAD+  (cytoplasm)
   Genes: FC32_RS09965

15. 12-methyl-tetra-decanoyl-ACPmalonyl-[acyl-carrier-protein] C-acyltransferase (decarboxylating), EC 2.3.1.41
   12-methyl-tetra-decanoyl-ACP + H+ + Malonyl-[acyl-carrier protein] -> 14-methyl-3-oxo-hexa-decanoyl-ACP + acyl carrier protein + CO2  (cytoplasm)
   Genes: FC32_RS09995 and (FC32_RS10015 or FC32_RS03235)

16. 14-methyl-3-oxo-hexa-decanoyl-ACPNADP+ oxidoreductase, EC 1.1.1.100
   14-methyl-3-oxo-hexa-decanoyl-ACP + H+ + NADPH <-> 14-methyl-3-hydroxy-hexa-decanoyl-ACP + NADP+  (cytoplasm)
   Genes: FC32_RS00535 or FC32_RS10000 or FC32_RS06435 or FC32_RS02065

17. 14-methyl-3-hydroxy-hexa-decanoyl-ACP hydro-lyase, EC 4.2.1.59
   14-methyl-3-hydroxy-hexa-decanoyl-ACP -> 14-methyl-trans-hexa-dec-2-enoyl-ACP + H2O  (cytoplasm)

18. 14-methyl-trans-hexa-dec-2-enoyl-ACPNAD+ oxidoreductase (A-specific), EC 1.3.1.9
   14-methyl-trans-hexa-dec-2-enoyl-ACP + H+ + NADH -> 14-methyl-hexa-decanoyl-ACP + NAD+  (cytoplasm)
   Genes: FC32_RS09965

19. 11-methyl-dodecanoyl-ACPmalonyl-[acyl-carrier-protein] C-acyltransferase (decarboxylating), EC 2.3.1.41
   11-methyl-dodecanoyl-ACP + H+ + Malonyl-[acyl-carrier protein] -> 13-methyl-3-oxo-tetra-decanoyl-ACP + acyl carrier protein + CO2  (cytoplasm)
   Genes: FC32_RS09995 and (FC32_RS10015 or FC32_RS03235)

20. 13-methyl-3-oxo-tetra-decanoyl-ACPNADP+ oxidoreductase, EC 1.1.1.100
   13-methyl-3-oxo-tetra-decanoyl-ACP + H+ + NADPH <-> 13-methyl-3-hydroxy-tetra-decanoyl-ACP + NADP+  (cytoplasm)
   Genes: FC32_RS02065 or FC32_RS10000 or FC32_RS06435 or FC32_RS00535

21. 13-methyl-3-hydroxy-tetra-decanoyl-ACP hydro-lyase, EC 4.2.1.59
   13-methyl-3-hydroxy-tetra-decanoyl-ACP -> 13-methyl-trans-tetra-dec-2-enoyl-ACP + H2O  (cytoplasm)

22. 13-methyl-trans-tetra-dec-2-enoyl-ACPNAD+ oxidoreductase (A-specific), EC 1.3.1.9
   13-methyl-trans-tetra-dec-2-enoyl-ACP + H+ + NADH -> 13-methyl-tetra-decanoyl-ACP + NAD+  (cytoplasm)
   Genes: FC32_RS09965

23. 13-methyl-tetra-decanoyl-ACPmalonyl-[acyl-carrier-protein] C-acyltransferase (decarboxylating), EC 2.3.1.41
   13-methyl-tetra-decanoyl-ACP + H+ + Malonyl-[acyl-carrier protein] -> 15-methyl-3-oxo-hexa-decanoyl-ACP + acyl carrier protein + CO2  (cytoplasm)
   Genes: (FC32_RS10015 or FC32_RS03235) and FC32_RS09995

24. 15-methyl-3-oxo-hexa-decanoyl-ACPNADP+ oxidoreductase, EC 1.1.1.100
   15-methyl-3-oxo-hexa-decanoyl-ACP + H+ + NADPH <-> 15-methyl-3-hydroxy-hexa-decanoyl-ACP + NADP+  (cytoplasm)
   Genes: FC32_RS00535 or FC32_RS06435 or FC32_RS10000 or FC32_RS02065

25. 15-methyl-3-hydroxy-hexa-decanoyl-ACP hydro-lyase, EC 4.2.1.59
   15-methyl-3-hydroxy-hexa-decanoyl-ACP -> 15-methyl-trans-hexa-dec-2-enoyl-ACP + H2O  (cytoplasm)

26. 15-methyl-trans-hexa-dec-2-enoyl-ACPNAD+ oxidoreductase (A-specific), EC 1.3.1.9
   15-methyl-trans-hexa-dec-2-enoyl-ACP + H+ + NADH -> 15-methyl-hexa-decanoyl-ACP + NAD+  (cytoplasm)
   Genes: FC32_RS09965

27. 12-methyl-tridecanoyl-ACPmalonyl-[acyl-carrier-protein] C-acyltransferase (decarboxylating), EC 2.3.1.41
   12-methyl-tridecanoyl-ACP + H+ + Malonyl-[acyl-carrier protein] -> 14-methyl-3-oxo-pentadecanoyl-ACP + acyl carrier protein + CO2  (cytoplasm)
   Genes: (FC32_RS03235 or FC32_RS10015) and FC32_RS09995

28. 14-methyl-3-oxo-pentadecanoyl-ACPNADP+ oxidoreductase, EC 1.1.1.100
   14-methyl-3-oxo-pentadecanoyl-ACP + H+ + NADPH <-> 14-methyl-3-hydroxy-pentadecanoyl-ACP + NADP+  (cytoplasm)
   Genes: FC32_RS02065 or FC32_RS00535 or FC32_RS10000 or FC32_RS06435

29. 3-oxoacyl-[acyl-carrier-protein] synthase (n-C16:0), EC 2.3.1.41
   H+ + Malonyl-[acyl-carrier protein] + Myristoyl-ACP (n-C14:0ACP) -> 3-Oxohexadecanoyl-[acyl-carrier protein] + acyl carrier protein + CO2  (cytoplasm)
   Genes: (FC32_RS10015 or FC32_RS03235) and FC32_RS09995

30. 3-oxoacyl-[acyl-carrier-protein] reductase (n-C16:0), EC 1.1.1.100
   3-Oxohexadecanoyl-[acyl-carrier protein] + H+ + NADPH <-> R-3-hydroxypalmitoyl-[acyl-carrier protein] + NADP+  (cytoplasm)
   Genes: FC32_RS02065 or FC32_RS00535 or FC32_RS10000 or FC32_RS06435

31. 3-oxoacyl-[acyl-carrier-protein] synthase (n-C18:0), EC 2.3.1.41
   H+ + Malonyl-[acyl-carrier protein] + Palmitoyl-ACP (n-C16:0ACP) -> 3-Oxooctadecanoyl-[acyl-carrier protein] + acyl carrier protein + CO2  (cytoplasm)
   Genes: FC32_RS09995 and (FC32_RS03235 or FC32_RS10015)

32. 3-oxoacyl-[acyl-carrier-protein] reductase (n-C18:0), EC 1.1.1.100
   3-Oxooctadecanoyl-[acyl-carrier protein] + H+ + NADPH <-> (R)-3-Hydroxyoctadecanoyl-[acyl-carrier protein] + NADP+  (cytoplasm)
   Genes: FC32_RS02065 or FC32_RS00535 or FC32_RS10000 or FC32_RS06435

33. 2-methylpropionyl-ACPmalonyl-[acyl-carrier-protein] C-acyltransferase (decarboxylating), EC 2.3.1.41
   2-methylpropionyl-ACP,isobutyryl-ACP + H+ + Malonyl-[acyl-carrier protein] -> 4-methyl-3-oxo-pentanoyl-ACP + acyl carrier protein + CO2  (cytoplasm)
   Genes: FC32_RS09995 and (FC32_RS10015 or FC32_RS03235)

34. 4-methyl-3-oxo-pentanoyl-ACPNADP+ oxidoreductase, EC 1.1.1.100
   4-methyl-3-oxo-pentanoyl-ACP + H+ + NADPH <-> 4-methyl-3-hydroxy-pentanoyl-ACP + NADP+  (cytoplasm)
   Genes: FC32_RS02065 or FC32_RS00535 or FC32_RS10000 or FC32_RS06435

35. 3-methylbutanoyl-ACPmalonyl-[acyl-carrier-protein] C-acyltransferase (decarboxylating), EC 2.3.1.41
   3-methylbutanoyl-ACP,isovaleryl-ACP + H+ + Malonyl-[acyl-carrier protein] -> 5-methyl-3-oxo-hexanoyl-ACP + acyl carrier protein + CO2  (cytoplasm)
   Genes: (FC32_RS10015 or FC32_RS03235) and FC32_RS09995

36. 5-methyl-3-oxo-hexanoyl-ACPNADP+ oxidoreductase, EC 1.1.1.100
   5-methyl-3-oxo-hexanoyl-ACP + H+ + NADPH <-> 5-methyl-3-hydroxy-hexanoyl-ACP + NADP+  (cytoplasm)
   Genes: FC32_RS02065 or FC32_RS00535 or FC32_RS06435 or FC32_RS10000

37. 5-methyl-3-hydroxy-hexanoyl-ACP hydro-lyase, EC 4.2.1.59
   5-methyl-3-hydroxy-hexanoyl-ACP -> 5-methyl-trans-hex-2-enoyl-ACP + H2O  (cytoplasm)

38. 5-methyl-trans-hex-2-enoyl-ACPNAD+ oxidoreductase (A-specific), EC 1.3.1.9
   5-methyl-trans-hex-2-enoyl-ACP + H+ + NADH -> 5-methyl-hexanoyl-ACP + NAD+  (cytoplasm)
   Genes: FC32_RS09965

39. 5-methyl-hexanoyl-ACPmalonyl-[acyl-carrier-protein] C-acyltransferase (decarboxylating), EC 2.3.1.41
   5-methyl-hexanoyl-ACP + H+ + Malonyl-[acyl-carrier protein] -> 7-methyl-3-oxo-octanoyl-ACP + acyl carrier protein + CO2  (cytoplasm)
   Genes: (FC32_RS10015 or FC32_RS03235) and FC32_RS09995

40. 7-methyl-3-oxo-octanoyl-ACPNADP+ oxidoreductase, EC 1.1.1.100
   7-methyl-3-oxo-octanoyl-ACP + H+ + NADPH <-> 7-methyl-3-hydroxy-octanoyl-ACP + NADP+  (cytoplasm)
   Genes: FC32_RS02065 or FC32_RS06435 or FC32_RS10000 or FC32_RS00535

41. 7-methyl-3-hydroxy-octanoyl-ACP hydro-lyase, EC 4.2.1.59
   7-methyl-3-hydroxy-octanoyl-ACP -> 7-methyl-trans-oct-2-enoyl-ACP + H2O  (cytoplasm)

42. 7-methyl-trans-oct-2-enoyl-ACPNAD+ oxidoreductase (A-specific), EC 1.3.1.9
   7-methyl-trans-oct-2-enoyl-ACP + H+ + NADH -> 7-methyl-octanoyl-ACP + NAD+  (cytoplasm)
   Genes: FC32_RS09965

43. 7-methyl-octanoyl-ACPmalonyl-[acyl-carrier-protein] C-acyltransferase (decarboxylating), EC 2.3.1.41
   7-methyl-octanoyl-ACP + H+ + Malonyl-[acyl-carrier protein] -> 9-methyl-3-oxo-decanoyl-ACP + acyl carrier protein + CO2  (cytoplasm)
   Genes: FC32_RS09995 and (FC32_RS03235 or FC32_RS10015)

44. 9-methyl-3-oxo-decanoyl-ACPNADP+ oxidoreductase, EC 1.1.1.100
   9-methyl-3-oxo-decanoyl-ACP + H+ + NADPH <-> 9-methyl-3-hydroxy-decanoyl-ACP + NADP+  (cytoplasm)
   Genes: FC32_RS00535 or FC32_RS10000 or FC32_RS06435 or FC32_RS02065

45. 9-methyl-3-hydroxy-decanoyl-ACP hydro-lyase, EC 4.2.1.59
   9-methyl-3-hydroxy-decanoyl-ACP -> 9-methyl-trans-dec-2-enoyl-ACP + H2O  (cytoplasm)

46. 9-methyl-trans-dec-2-enoyl-ACPNAD+ oxidoreductase (A-specific), EC 1.3.1.9
   9-methyl-trans-dec-2-enoyl-ACP + H+ + NADH -> 9-methyl-decanoyl-ACP + NAD+  (cytoplasm)
   Genes: FC32_RS09965

47. 9-methyl-decanoyl-ACPmalonyl-[acyl-carrier-protein] C-acyltransferase (decarboxylating), EC 2.3.1.41
   9-methyl-decanoyl-ACP + H+ + Malonyl-[acyl-carrier protein] -> 11-methyl-3-oxo-dodecanoyl-ACP + acyl carrier protein + CO2  (cytoplasm)
   Genes: (FC32_RS03235 or FC32_RS10015) and FC32_RS09995

48. 11-methyl-3-oxo-dodecanoyl-ACPNADP+ oxidoreductase, EC 1.1.1.100
   11-methyl-3-oxo-dodecanoyl-ACP + H+ + NADPH <-> 11-methyl-3-hydroxy-dodecanoyl-ACP + NADP+  (cytoplasm)
   Genes: FC32_RS02065 or FC32_RS06435 or FC32_RS10000 or FC32_RS00535

49. 11-methyl-3-hydroxy-dodecanoyl-ACP hydro-lyase, EC 4.2.1.59
   11-methyl-3-hydroxy-dodecanoyl-ACP -> 11-methyl-trans-dodec-2-enoyl-ACP + H2O  (cytoplasm)

50. 11-methyl-trans-dodec-2-enoyl-ACPNAD+ oxidoreductase (A-specific), EC 1.3.1.9
   11-methyl-trans-dodec-2-enoyl-ACP + H+ + NADH -> 11-methyl-dodecanoyl-ACP + NAD+  (cytoplasm)
   Genes: FC32_RS09965

51. 4-methyl-3-oxo-hexanoyl-ACPmalonyl-[acyl-carrier-protein] C-acyltransferase (decarboxylating), EC 2.3.1.41
   2-methylbutanoyl-ACP,2-methylbutyryl-ACP + H+ + Malonyl-[acyl-carrier protein] -> 4-methyl-3-oxo-hexanoyl-ACP + acyl carrier protein + CO2  (cytoplasm)
   Genes: FC32_RS09995 and (FC32_RS03235 or FC32_RS10015)

52. 4-methyl-3-oxo-hexanoyl-ACPNADP+ oxidoreductase, EC 1.1.1.100
   4-methyl-3-oxo-hexanoyl-ACP + H+ + NADPH <-> 4-methyl-3-hydroxy-hexanoyl-ACP + NADP+  (cytoplasm)
   Genes: FC32_RS02065 or FC32_RS06435 or FC32_RS10000 or FC32_RS00535

53. 4-methyl-3-hydroxy-hexanoyl-ACP hydro-lyase, EC 4.2.1.59
   4-methyl-3-hydroxy-hexanoyl-ACP -> 4-methyl-trans-hex-2-enoyl-ACP + H2O  (cytoplasm)

54. 4-methyl-trans-hex-2-enoyl-ACPNAD+ oxidoreductase (A-specific), EC 1.3.1.9
   4-methyl-trans-hex-2-enoyl-ACP + H+ + NADH -> 4-methyl-hexanoyl-ACP + NAD+  (cytoplasm)
   Genes: FC32_RS09965

55. 4-methyl-hexanoyl-ACPmalonyl-[acyl-carrier-protein] C-acyltransferase (decarboxylating), EC 2.3.1.41
   4-methyl-hexanoyl-ACP + H+ + Malonyl-[acyl-carrier protein] -> 6-methyl-3-oxo-octanoyl-ACP + acyl carrier protein + CO2  (cytoplasm)
   Genes: (FC32_RS03235 or FC32_RS10015) and FC32_RS09995

56. 6-methyl-3-oxo-octanoyl-ACPNADP+ oxidoreductase, EC 1.1.1.100
   6-methyl-3-oxo-octanoyl-ACP + H+ + NADPH <-> 6-methyl-3-hydroxy-octanoyl-ACP + NADP+  (cytoplasm)
   Genes: FC32_RS02065 or FC32_RS10000 or FC32_RS06435 or FC32_RS00535

57. 6-methyl-3-hydroxy-octanoyl-ACP hydro-lyase, EC 4.2.1.59
   6-methyl-3-hydroxy-octanoyl-ACP -> 6-methyl-trans-oct-2-enoyl-ACP + H2O  (cytoplasm)

58. 6-methyl-trans-oct-2-enoyl-ACPNAD+ oxidoreductase (A-specific), EC 1.3.1.9
   6-methyl-trans-oct-2-enoyl-ACP + H+ + NADH -> 6-methyl-octanoyl-ACP + NAD+  (cytoplasm)
   Genes: FC32_RS09965

59. 6-methyl-octanoyl-ACPmalonyl-[acyl-carrier-protein] C-acyltransferase (decarboxylating), EC 2.3.1.41
   6-methyl-octanoyl-ACP + H+ + Malonyl-[acyl-carrier protein] -> 8-methyl-3-oxo-decanoyl-ACP + acyl carrier protein + CO2  (cytoplasm)
   Genes: FC32_RS09995 and (FC32_RS10015 or FC32_RS03235)

60. 8-methyl-3-oxo-decanoyl-ACPNADP+ oxidoreductase, EC 1.1.1.100
   8-methyl-3-oxo-decanoyl-ACP + H+ + NADPH <-> 8-methyl-3-hydroxy-decanoyl-ACP + NADP+  (cytoplasm)
   Genes: FC32_RS02065 or FC32_RS00535 or FC32_RS06435 or FC32_RS10000

61. 8-methyl-3-hydroxy-decanoyl-ACP hydro-lyase, EC 4.2.1.59
   8-methyl-3-hydroxy-decanoyl-ACP -> 8-methyl-trans-dec-2-enoyl-ACP + H2O  (cytoplasm)

62. 8-methyl-trans-dec-2-enoyl-ACPNAD+ oxidoreductase (A-specific), EC 1.3.1.9
   8-methyl-trans-dec-2-enoyl-ACP + H+ + NADH -> 8-methyl-decanoyl-ACP + NAD+  (cytoplasm)
   Genes: FC32_RS09965

63. 8-methyl-decanoyl-ACPmalonyl-[acyl-carrier-protein] C-acyltransferase (decarboxylating), EC 2.3.1.41
   8-methyl-decanoyl-ACP + H+ + Malonyl-[acyl-carrier protein] -> 10-methyl-3-oxo-dodecanoyl-ACP + acyl carrier protein + CO2  (cytoplasm)
   Genes: FC32_RS09995 and (FC32_RS10015 or FC32_RS03235)

64. 10-methyl-3-oxo-dodecanoyl-ACPNADP+ oxidoreductase, EC 1.1.1.100
   10-methyl-3-oxo-dodecanoyl-ACP + H+ + NADPH <-> 10-methyl-3-hydroxy-dodecanoyl-ACP + NADP+  (cytoplasm)
   Genes: FC32_RS02065 or FC32_RS00535 or FC32_RS10000 or FC32_RS06435

65. 10-methyl-3-hydroxy-dodecanoyl-ACP hydro-lyase, EC 4.2.1.59
   10-methyl-3-hydroxy-dodecanoyl-ACP -> 10-methyl-trans-dodec-2-enoyl-ACP + H2O  (cytoplasm)

66. 10-methyl-trans-dodec-2-enoyl-ACPNAD+ oxidoreductase (A-specific), EC 1.3.1.9
   10-methyl-trans-dodec-2-enoyl-ACP + H+ + NADH -> 10-methyl-dodecanoyl-ACP + NAD+  (cytoplasm)
   Genes: FC32_RS09965

67. 4-methyl-pentanoyl-ACPmalonyl-[acyl-carrier-protein] C-acyltransferase (decarboxylating), EC 2.3.1.41
   4-methyl-pentanoyl-ACP + H+ + Malonyl-[acyl-carrier protein] -> 6-methyl-3-oxo-heptanoyl-ACP + acyl carrier protein + CO2  (cytoplasm)
   Genes: FC32_RS09995 and (FC32_RS10015 or FC32_RS03235)

68. 6-methyl-3-oxo-heptanoyl-ACPNADP+ oxidoreductase, EC 1.1.1.100
   6-methyl-3-oxo-heptanoyl-ACP + H+ + NADPH <-> 6-methyl-3-hydroxy-heptanoyl-ACP + NADP+  (cytoplasm)
   Genes: FC32_RS10000 or FC32_RS06435 or FC32_RS00535 or FC32_RS02065

69. 3-oxoacyl-[acyl-carrier-protein] synthase (n-C6:0), EC 2.3.1.41
   Butyryl-ACP (n-C4:0ACP) + H+ + Malonyl-[acyl-carrier protein] -> 3-Oxohexanoyl-[acyl-carrier protein] + acyl carrier protein + CO2  (cytoplasm)
   Genes: FC32_RS09995 and (FC32_RS03235 or FC32_RS10015)

70. 3-oxoacyl-[acyl-carrier-protein] reductase (n-C6:0), EC 1.1.1.100
   3-Oxohexanoyl-[acyl-carrier protein] + H+ + NADPH <-> (R)-3-Hydroxyhexanoyl-[acyl-carrier protein] + NADP+  (cytoplasm)
   Genes: FC32_RS02065 or FC32_RS00535 or FC32_RS06435 or FC32_RS10000

71. 6-methyl-heptanoyl-ACPmalonyl-[acyl-carrier-protein] C-acyltransferase (decarboxylating), EC 2.3.1.41
   6-methyl-heptanoyl-ACP + H+ + Malonyl-[acyl-carrier protein] -> 8-methyl-3-oxo-nonanoyl-ACP + acyl carrier protein + CO2  (cytoplasm)
   Genes: FC32_RS09995 and (FC32_RS03235 or FC32_RS10015)

72. 8-methyl-3-oxo-nonanoyl-ACPNADP+ oxidoreductase, EC 1.1.1.100
   8-methyl-3-oxo-nonanoyl-ACP + H+ + NADPH <-> 8-methyl-3-hydroxy-nonanoyl-ACP + NADP+  (cytoplasm)
   Genes: FC32_RS00535 or FC32_RS10000 or FC32_RS06435 or FC32_RS02065

73. 3-oxoacyl-[acyl-carrier-protein] synthase (n-C8:0), EC 2.3.1.41
   H+ + Hexanoyl-ACP (n-C6:0ACP) + Malonyl-[acyl-carrier protein] -> 3-Oxooctanoyl-[acyl-carrier protein] + acyl carrier protein + CO2  (cytoplasm)
   Genes: FC32_RS09995 and (FC32_RS10015 or FC32_RS03235)

74. 3-oxoacyl-[acyl-carrier-protein] reductase (n-C8:0), EC 1.1.1.100
   3-Oxooctanoyl-[acyl-carrier protein] + H+ + NADPH <-> (R)-3-Hydroxyoctanoyl-[acyl-carrier protein] + NADP+  (cytoplasm)
   Genes: FC32_RS02065 or FC32_RS00535 or FC32_RS06435 or FC32_RS10000

75. 8-methyl-nonanoyl-ACPmalonyl-[acyl-carrier-protein] C-acyltransferase (decarboxylating), EC 2.3.1.41
   8-methyl-nonanoyl-ACP + H+ + Malonyl-[acyl-carrier protein] -> 10-methyl-3-oxo-undecanoyl-ACP + acyl carrier protein + CO2  (cytoplasm)
   Genes: FC32_RS09995 and (FC32_RS03235 or FC32_RS10015)

76. 10-methyl-3-oxo-undecanoyl-ACPNADP+ oxidoreductase, EC 1.1.1.100
   10-methyl-3-oxo-undecanoyl-ACP + H+ + NADPH <-> 10-methyl-3-hydroxy-undecanoyl-ACP + NADP+  (cytoplasm)
   Genes: FC32_RS02065 or FC32_RS06435 or FC32_RS10000 or FC32_RS00535

77. beta-ketoacyl-ACP synthase, EC 2.3.1.41
   Acetyl-ACP + H+ + Malonyl-[acyl-carrier protein] -> acyl carrier protein + Acetoacetyl-ACP + CO2  (cytoplasm)
   Genes: (FC32_RS10015 or FC32_RS03235) and FC32_RS09995

78. 3-oxoacyl-[acyl-carrier-protein] reductase (n-C4:0), EC 1.1.1.100
   Acetoacetyl-ACP + H+ + NADPH <-> (3R)-3-Hydroxyacyl-[acyl-carrier protein] + NADP+  (cytoplasm)
   Genes: FC32_RS02065 or FC32_RS06435 or FC32_RS10000 or FC32_RS00535

79. 10-methyl-trans-undec-2-enoyl-ACPNAD+ oxidoreductase (A-specific), EC 1.3.1.9
   10-methyl-trans-undec-2-enoyl-ACP + H+ + NADH -> 10-methyl-undecanoyl-ACP + NAD+  (cytoplasm)
   Genes: FC32_RS09965

80. enoyl-[acyl-carrier-protein] reductase (NADH) (n-C12:0), EC 1.3.1.9
   H+ + NADH + trans-Dodec-2-enoyl-[acyl-carrier protein] -> Dodecanoyl-ACP (n-C12:0ACP) + NAD+  (cytoplasm)
   Genes: FC32_RS09965

81. 12-methyl-trans-tridec-2-enoyl-ACPNAD+ oxidoreductase (A-specific), EC 1.3.1.9
   12-methyl-trans-tridec-2-enoyl-ACP + H+ + NADH -> 12-methyl-tridecanoyl-ACP + NAD+  (cytoplasm)
   Genes: FC32_RS09965

82. enoyl-[acyl-carrier-protein] reductase (NADH) (n-C14:0), EC 1.3.1.9
   H+ + NADH + trans-Tetradec-2-enoyl-[acyl-carrier protein] -> Myristoyl-ACP (n-C14:0ACP) + NAD+  (cytoplasm)
   Genes: FC32_RS09965

83. 14-methyl-trans-pentadec-2-enoyl-ACPNAD+ oxidoreductase (A-specific), EC 1.3.1.9
   14-methyl-trans-pentadec-2-enoyl-ACP + H+ + NADH -> 14-methyl-pentadecanoyl-ACP + NAD+  (cytoplasm)
   Genes: FC32_RS09965

84. enoyl-[acyl-carrier-protein] reductase (NADH) (n-C16:0), EC 1.3.1.9
   H+ + NADH + trans-Hexadec-2-enoyl-[acyl-carrier protein] -> NAD+ + Palmitoyl-ACP (n-C16:0ACP)  (cytoplasm)
   Genes: FC32_RS09965

85. enoyl-[acyl-carrier-protein] reductase (NADH) (n-C18:0), EC 1.3.1.9
   H+ + NADH + trans-octadec-2-enoyl-[acyl-carrier protein] -> NAD+ + Octadecanoyl-ACP (n-C18:0ACP)  (cytoplasm)
   Genes: FC32_RS09965

86. enoyl-[acyl-carrier-protein] reductase (NADH) (n-C4:0), EC 1.3.1.9
   But-2-enoyl-[acyl-carrier protein] + H+ + NADH -> Butyryl-ACP (n-C4:0ACP) + NAD+  (cytoplasm)
   Genes: FC32_RS09965

87. 4-methyl-trans-pent-2-enoyl-ACPNAD+ oxidoreductase (A-specific), EC 1.3.1.9
   4-methyl-trans-pent-2-enoyl-ACP + H+ + NADH -> 4-methyl-pentanoyl-ACP + NAD+  (cytoplasm)
   Genes: FC32_RS09965

88. enoyl-[acyl-carrier-protein] reductase (NADH) (n-C6:0), EC 1.3.1.9
   H+ + NADH + trans-Hex-2-enoyl-[acyl-carrier protein] -> Hexanoyl-ACP (n-C6:0ACP) + NAD+  (cytoplasm)
   Genes: FC32_RS09965

89. 6-methyl-trans-hept-2-enoyl-ACPNAD+ oxidoreductase (A-specific), EC 1.3.1.9
   6-methyl-trans-hept-2-enoyl-ACP + H+ + NADH -> 6-methyl-heptanoyl-ACP + NAD+  (cytoplasm)
   Genes: FC32_RS09965

90. enoyl-[acyl-carrier-protein] reductase (NADH) (n-C8:0), EC 1.3.1.9
   H+ + NADH + trans-Oct-2-enoyl-[acyl-carrier protein] -> NAD+ + Octanoyl-ACP (n-C8:0ACP)  (cytoplasm)
   Genes: FC32_RS09965

91. 8-methyl-trans-non-2-enoyl-ACPNAD+ oxidoreductase (A-specific), EC 1.3.1.9
   8-methyl-trans-non-2-enoyl-ACP + H+ + NADH -> 8-methyl-nonanoyl-ACP + NAD+  (cytoplasm)
   Genes: FC32_RS09965

92. Fatty-Acid- Coenzyme A Ligase (Tetradecanoate), EC 6.2.1.3
   ATP + CoA + tetradecanoate (n-C14:0) -> AMP + Diphosphate + Tetradecanoyl-CoA (n-C14:0CoA)  (cytoplasm)
   Genes: FC32_RS01135

93. C160 Fatty Acid Activation, EC 6.2.1.3
   ATP + CoA + Hexadecanoate (n-C16:0) -> AMP + Palmitoyl-CoA (n-C16:0CoA) + Diphosphate  (cytoplasm)
   Genes: FC32_RS01135

94. Fatty-Acid- Coenzyme A Ligase (Hexadecenoate)
   ATP + CoA + Hexadecenoate (n-C16:1) <-> AMP + Hexadecenoyl-CoA (n-C16:1CoA) + Diphosphate  (cytoplasm)
   Genes: FC32_RS01135

95. C180 Fatty Acid Activation, EC 6.2.1.3
   ATP + CoA + octadecanoate (n-C18:0) -> AMP + Diphosphate + Stearoyl-CoA (n-C18:0CoA)  (cytoplasm)
   Genes: FC32_RS01135

96. C181 Fatty Acid Activation, EC 6.2.1.3
   ATP + CoA + octadecenoate (n-C18:1) -> AMP + Octadecenoyl-CoA (n-C18:1CoA) + Diphosphate  (cytoplasm)
   Genes: FC32_RS01135

97. fatty-acid--CoA ligase (ANTEISO15), EC 6.2.1.3
   ATP + CoA + Fatty acid (Anteiso-C15:0) <-> fa4coa,Anteiso-C15:0 CoA Anteisopentadecanoyl-CoA + AMP + Diphosphate  (cytoplasm)
   Genes: FC32_RS01135

98. fatty-acid--CoA ligase (ANTEISO17), EC 6.2.1.3
   ATP + CoA + Fatty acid (Anteiso-C17:0) <-> fa12coa,Anteiso-C17:0 CoA Anteisoheptadecanoyl-CoA + AMP + Diphosphate  (cytoplasm)
   Genes: FC32_RS01135

99. fatty-acid--CoA ligase (ISO14), EC 6.2.1.3
   ATP + CoA + Fatty acid (Iso-C14:0) <-> AMP + fa1coa,Iso-C14:0 CoA Isotetradecanoyl-CoA + Diphosphate  (cytoplasm)
   Genes: FC32_RS01135

100. fatty-acid--CoA ligase (ISO15), EC 6.2.1.3
   ATP + CoA + Fatty acid (Iso-C15:0) <-> AMP + fa3coa,Iso-C15:0 CoA Isopentadecanoyl-CoA + Diphosphate  (cytoplasm)
   Genes: FC32_RS01135

101. fatty-acid--CoA ligase (ISO16), EC 6.2.1.3
   ATP + CoA + Fatty acid (iso-C16:0) <-> AMP + fa6coa,Iso-C16:0 CoA Isohexadecanoyl-CoA + Diphosphate  (cytoplasm)
   Genes: FC32_RS01135

102. fatty-acid--CoA ligase (ISO17), EC 6.2.1.3
   ATP + CoA + Fatty acid (Iso-C17:0) <-> AMP + fa11coa, Iso-C17:0 CoA Isoheptadecanoyl-CoA + Diphosphate  (cytoplasm)
   Genes: FC32_RS01135

Subsystem: Fatty acid synthesis